L-homocysteine biosynthesis in Natronobacterium haloterrestre

Class: Amino-acid biosynthesis. Proteins placed by automatic annotation (unreviewed entries).

Sub-pathway: L-homocysteine from S-adenosyl-L-homocysteine
Step 1 of 1: adenosylhomocysteinase (EC 3.13.2.1). Genes: ahcY (SAMN05444422_105155, A0A1I1H2G9)
  S-adenosyl-L-homocysteine + H2O = L-homocysteine + adenosine [RHEA:21708]
